A KEGG organism pathway
Organism: Bifidobacterium canis SY61
Projected from a reference pathway through KEGG orthologs, so not all of it need apply to this organism.
Only part of this genome's gene assignments is listed here.

## Reactions
  L-Glutamate <=> Ammonia + 2-Oxoglutarate. L-Glutamate + NADP+ + H2O <=> 2-Oxoglutarate + Ammonia + NADPH + H+ (R00248, EC 1.4.1.13, 1.4.1.4). Catalysed by glutamate dehydrogenase (NADP+): gdhA (BCSY61_09100); glutamate synthase (NADPH) large chain: gltB (BCSY61_16980).
  L-Glutamine + 2-Oxoglutarate => L-Glutamate. 2 L-Glutamate + NADP+ <=> L-Glutamine + 2-Oxoglutarate + NADPH + H+ (R00114, EC 1.4.1.13). Catalysed by glutamate synthase (NADPH) large chain: gltB.
  L-Glutamine => 5-Phosphoribosylamine. 5-Phosphoribosylamine + Diphosphate + L-Glutamate <=> L-Glutamine + 5-Phospho-alpha-D-ribose 1-diphosphate + H2O (R01072, EC 2.4.2.14). Catalysed by amidophosphoribosyltransferase: purF (BCSY61_02870).

This pathway is Alanine, aspartate and glutamate metabolism - Bifidobacterium canis SY61.
KEGG pathway bfca00250
Class: Metabolism > Amino acid metabolism
